[2Fe-2S] iron-sulfur cluster biosynthesis

Organism: Zea mays M162W
Source: MaizeGDB_E2P2_M162W E2P2 pathway table (computationally predicted pathway/genome database)

Steps:
1. L-cysteine + an [L-cysteine desulfurase] => L-alanine + an S-sulfanyl-[L-cysteine desulfurase] (EC 2.8.1.7; RXN-15881)
   no enzyme is linked to this step in the database
2. an S-sulfanyl-[L-cysteine desulfurase] + a [disordered-form [Fe-S] cluster scaffold protein] => an S-sulfanyl-[cysteine desulfurase]-[disordered-form scaffold protein] complex (RXN-14381)
   no enzyme is linked to this step in the database
3. an S-sulfanyl-[cysteine desulfurase]-[disordered-form scaffold protein] complex => a [cysteine desulfurase]-S-sulfanyl-[disordered-form scaffold protein] complex (EC 2.8.1; RXN-14384)
   no enzyme is linked to this step in the database
4. L-cysteine + a [cysteine desulfurase]-S-sulfanyl-[disordered-form scaffold protein] complex => L-alanine + an S-sulfanyl-[cysteine desulfurase]-S-sulfanyl-[disordered-form scaffold protein] complex (EC 2.8.1.7; RXN-14385)
   enzyme: cysteine desulfurase, encoded by Zm00033ab163400, Zm00033ab178380, Zm00033ab207630, Zm00033ab329060
5. an S-sulfanyl-[cysteine desulfurase]-S-sulfanyl-[disordered-form scaffold protein] complex => a [cysteine desulfurase]-(S-sulfanyl)2-[disordered-form scaffold protein] complex (EC 2.8.1; RXN-14386)
   no enzyme is linked to this step in the database
6. a [cysteine desulfurase]-(S-sulfanyl)2-[disordered-form scaffold protein] complex + 2 Fe3+ => a [cysteine desulfurase]-[scaffold protein-(2Fe-2S)] complex (RXN-14387)
   no enzyme is linked to this step in the database
7. a [cysteine desulfurase]-[scaffold protein-(2Fe-2S)] complex + an [Fe-S cluster biosynthesis co-chaperone] => a [co-chaperone]-[scaffold protein-(2Fe-2S)] complex + an [L-cysteine desulfurase] (RXN-14388)
   no enzyme is linked to this step in the database
8. a [co-chaperone]-[scaffold protein-(2Fe-2S)] complex + an [Fe-S cluster biosynthesis chaperone]-ATP => a [chaperone-ATP]-[co-chaperone]-[scaffold protein-(2Fe-2S)] complex (RXN-14389)
   no enzyme is linked to this step in the database
9. a [chaperone-ATP]-[co-chaperone]-[scaffold protein-(2Fe-2S)] complex + an apo-iron-sulfur protein => a [chaperone-ADP]-[disordered-form scaffold protein] complex + an [Fe-S cluster biosynthesis co-chaperone] + an [2Fe-2S] cluster protein + phosphate (RXN-14390)
   no enzyme is linked to this step in the database
10. a [chaperone-ADP]-[disordered-form scaffold protein] complex + ATP => an [Fe-S cluster biosynthesis chaperone]-ATP + a [disordered-form [Fe-S] cluster scaffold protein] + ADP (EC 3.6.4; RXN-14391)
   no enzyme is linked to this step in the database

Genes (4): Zm00033ab163400, Zm00033ab178380, Zm00033ab207630, Zm00033ab329060

Identifier: PWY-7250
Synonyms: [Fe-S] cluster biosynthesis; [2Fe-2S] cluster biosynthesis
Pathway class: Enzyme Cofactor Biosynthesis
Evidence in the reference record: experimental
